AGORA2 Corynebacterium argentoratense DSM 44202: Pentose phosphate pathway
Organism: Corynebacterium argentoratense DSM 44202
17 reactions and 13 genes.

1. Deoxyribokinase (DRBK), EC 2.7.1.15
   ATP + 2-deoxy-D-ribose => 2-deoxy-D-ribose 5-phosphate(2-) + ADP + H+  (cytosol)
   Genes: CARG_RS07115

2. 2-Deoxy-D-ribose-5-phosphate acetaldehyde-lyase (DRPAr), EC 4.1.2.4
   2-deoxy-D-ribose 5-phosphate(2-) <=> Acetaldehyde + Glyceraldehyde 3-phosphate  (cytosol)
   Genes: deoC

3. Transaldolase (TALA), EC 2.2.1.2
   Glyceraldehyde 3-phosphate + Sedoheptulose 7-phosphate <=> D-Erythrose 4-phosphate + D-Fructose 6-phosphate  (cytosol)
   Genes: tal

4. Sedoheptulose 1,7-bisphosphate D-glyceraldehyde-3-phosphate-lyase (FBA3), EC 4.1.2.13
   Sedoheptulose 1,7-bisphosphate <=> Dihydroxyacetone phosphate + D-Erythrose 4-phosphate  (cytosol)
   Genes: fbaA

5. Transketolase (TKT2), EC 2.2.1.1
   D-Erythrose 4-phosphate + D-xylulose 5-phosphate(2-) <=> D-Fructose 6-phosphate + Glyceraldehyde 3-phosphate  (cytosol)
   Genes: tkt

6. Transketolase (TKT1), EC 2.2.1.1
   alpha-D-Ribose 5-phosphate + D-xylulose 5-phosphate(2-) <=> Glyceraldehyde 3-phosphate + Sedoheptulose 7-phosphate  (cytosol)
   Genes: tkt

7. ATPSedoheptulose 7-phosphate 1-phosphotransferase (PFK_3), EC 2.7.1.11
   ATP + Sedoheptulose 7-phosphate => ADP + H+ + Sedoheptulose 1,7-bisphosphate  (cytosol)
   Genes: CARG_RS03880

8. beta-D-Glucose-6-phosphateNADP+ 1-oxoreductase (G6PBDH), EC 1.1.1.49
   beta-D-glucose 6-phosphate + NADP+ <=> 6-phospho-D-glucono-1,5-lactone + H+ + NADPH  (cytosol)
   Genes: zwf

9. Glucose 6-Phosphate Dehydrogenase (G6PDH2r), EC 1.1.1.363, 1.1.1.49
   D-Glucose 6-phosphate + NADP+ <=> 6-phospho-D-glucono-1,5-lactone + H+ + NADPH  (cytosol)
   Genes: zwf

10. 6-Phosphogluconolactonase (PGL), EC 3.1.1.31
   6-phospho-D-glucono-1,5-lactone + H2O => 6-Phospho-D-gluconate + H+  (cytosol)
   Genes: CARG_RS09855

11. Phosphogluconate Dehydrogenase (GND), EC 1.1.1.351, 1.1.1.44
   6-Phospho-D-gluconate + NADP+ => CO2 + NADPH + D-ribulose 5-phosphate(2-)  (cytosol)
   Genes: gndA

12. Ribulose 5-Phosphate 3-Epimerase (RPE), EC 5.1.3.1
   D-ribulose 5-phosphate(2-) <=> D-xylulose 5-phosphate(2-)  (cytosol)
   Genes: rpe

13. Ribose-5-Phosphate Isomerase (RPI), EC 5.3.1.6
   alpha-D-Ribose 5-phosphate <=> D-ribulose 5-phosphate(2-)  (cytosol)
   Genes: CARG_RS07425

14. phosphogluconate dehydrogenase, NAD-dependent (GND2)
   6-Phospho-D-gluconate + NAD+ => CO2 + NADH + D-ribulose 5-phosphate(2-)  (cytosol)
   Genes: gndA

15. gluconokinase (GNK), EC 2.7.1.12
   ATP + D-gluconate => 6-Phospho-D-gluconate + ADP + H+  (cytosol)
   Genes: CARG_RS08015

16. Ribokinase (RBK), EC 2.7.1.15
   ATP + D-ribose => ADP + H+ + alpha-D-Ribose 5-phosphate  (cytosol)
   Genes: CARG_RS07115

17. Phosphoribosylpyrophosphate Synthetase (PRPPS), EC 2.7.6.1
   ATP + alpha-D-Ribose 5-phosphate <=> AMP + H+ + 5-Phospho-alpha-D-ribose 1-diphosphate  (cytosol)
   Genes: CARG_RS03230

Genes: CARG_RS07115, deoC, fbaA, zwf, gndA, CARG_RS08015, CARG_RS03880, CARG_RS09855, CARG_RS03230, rpe, CARG_RS07425, tal, tkt